Succinyl-CoA degradation in Aspergillus saccharolyticus JOP 1030-1

Class: Ketone metabolism. Proteins placed by automatic annotation (unreviewed entries).

Sub-pathway: acetoacetyl-CoA from succinyl-CoA
Step 1 of 1: 3-oxoacid CoA-transferase (EC 2.8.3.5). Genes: BP01DRAFT_360385 (A0A318Z293), BP01DRAFT_374626 (A0A318ZDI1), BP01DRAFT_355208 (A0A318ZH59)
  a 3-oxo acid + succinyl-CoA = a 3-oxoacyl-CoA + succinate [RHEA:24564]
